A KEGG organism pathway
Organism: Citrobacter telavivensis (Prokaryotes > Bacteria > Enterobacteria > Citrobacter)
The steps and any description are KEGG's general ones. This genome's genes are matched to them by orthology.

Genes:
- ligB (GBC03_03865): NAD-dependent DNA ligase LigB [K01972; EC 6.5.1.2]
- ligA (GBC03_11915): NAD-dependent DNA ligase LigA [K01972; EC 6.5.1.2]
- dnaB (GBC03_00785): replicative DNA helicase [K02314; EC 5.6.2.3]
- dnaB (GBC03_06595): replicative DNA helicase [K02314; EC 5.6.2.3]
- GBC03_12395: AAA family ATPase [K02314; EC 5.6.2.3]
- dnaB (GBC03_26815): replicative DNA helicase [K02314; EC 5.6.2.3]
- dnaG (GBC03_27225): DNA primase [K02316; EC 2.7.7.101]
- polA (GBC03_05135): DNA polymerase I [K02335; EC 2.7.7.7]
- dnaE (GBC03_24905): DNA polymerase III subunit alpha [K02337; EC 2.7.7.7]
- GBC03_01350: DNA polymerase III subunit beta [K02338; EC 2.7.7.7]
- dnaN (GBC03_04345): DNA polymerase III subunit beta [K02338; EC 2.7.7.7]
- holC (GBC03_07850): DNA polymerase III subunit chi [K02339; EC 2.7.7.7]
- holA (GBC03_22720): DNA polymerase III subunit delta [K02340; EC 2.7.7.7]
- holB (GBC03_19715): DNA polymerase III subunit delta' [K02341; EC 2.7.7.7]
- GBC03_01760: 3'-5' exonuclease [K02342; EC 2.7.7.7]
- dnaQ (GBC03_24745): DNA polymerase III subunit epsilon [K02342; EC 2.7.7.7]
- GBC03_23545: DNA polymerase III subunit gamma/tau [K02343; EC 2.7.7.7]
- GBC03_08585: DNA polymerase III subunit psi [K02344; EC 2.7.7.7]
- GBC03_01920: hydroxyacid-oxoacid transhydrogenase [K02345; EC 2.7.7.7]
- GBC03_15545: DNA polymerase III subunit theta [K02345; EC 2.7.7.7]
- GBC03_19445: DNA polymerase III subunit theta [K02345; EC 2.7.7.7]
- rnhA (GBC03_24750): ribonuclease HI [K03469; EC 3.1.26.4]
- rnhB (GBC03_24910): ribonuclease HII [K03470; EC 3.1.26.4]

The pathway described above: DNA replication - Citrobacter telavivensis
KEGG pathway ctel03030
Class: Genetic Information Processing > Replication and repair
